DNA replication in Bartonella quintana str. Toulouse

Class: Genetic information processing. Proteins placed by automatic annotation (unreviewed entries).

Member: ribonucleoside-diphosphate reductase (EC 1.17.4.1). Genes: nrdF (BQ01830, A0A0H3LTB2), nrdE (BQ01820, A0A0H3M247)
  a 2'-deoxyribonucleoside 5'-diphosphate + [thioredoxin]-disulfide + H2O = a ribonucleoside 5'-diphosphate + [thioredoxin]-dithiol [RHEA:23252]
